Urea degradation in Egibacter rhizosphaerae

Class: Nitrogen metabolism. Proteins placed by automatic annotation (unreviewed entries).

Sub-pathway: CO(2) and NH(3) from urea (urease route)
Step 1 of 1: urease (EC 3.5.1.5). Genes: ureA (ER308_09335, A0A411YF37)
  urea + 2 H2O + H(+) = hydrogencarbonate + 2 NH4(+) [RHEA:20557]
